Sucrose metabolism in Holzapfeliella floricola DSM 23037 = JCM 16512

Class: Glycan biosynthesis. Proteins placed by automatic annotation (unreviewed entries).

Other members. Genes: FC86_GL000440 (A0A0R2DKX5)
